Cellular respiration > oxidative phosphorylation > cytochrome c > CCM cytochrome c maturation system (system I) > CcmABC complex > ATP-binding component CcmA
Medicago truncatula, MapMan bin assignment (PLAZA 5.0)

Identifier: 2.4.4.2.1.1
Parent bin: Cellular respiration > oxidative phosphorylation > cytochrome c > CCM cytochrome c maturation system (system I) > CcmABC complex

Genes assigned to this bin (1):
- Medtr4g131330
